Tricarboxylic acid cycle in Fusarium heterosporum

Class: Carbohydrate metabolism. Proteins placed by automatic annotation (unreviewed entries).

Sub-pathway: succinate from succinyl-CoA (ligase route)
Step 1 of 1: succinate--CoA ligase (ADP-forming) (EC 6.2.1.5). Genes: FHETE_8507 (A0A8H5T2A3), FHETE_7567 (A0A8H5T6Q5)
  succinate + ATP + CoA = succinyl-CoA + ADP + phosphate [RHEA:17661]

Sub-pathway: fumarate from succinate (eukaryal route)
Step 1 of 1: succinate dehydrogenase (EC 1.3.5.1). Genes: FHETE_4815 (A0A8H5WNT4), FHETE_1385 (A0A8H5X1J3)
  a quinone + succinate = fumarate + a quinol [RHEA:40523]
